XMP biosynthesis via de novo pathway in Kocuria coralli

Class: Purine metabolism. Proteins placed by automatic annotation (unreviewed entries).

Sub-pathway: XMP from IMP
Step 1 of 1: IMP dehydrogenase (EC 1.1.1.205). Genes: guaB (FCK90_10665, A0A5J5KVB2)
  IMP + NAD(+) + H2O = XMP + NADH + H(+) [RHEA:11708]
